# Aminobenzoate degradation - Burkholderia mallei NCTC 10247
KEGG pathway bmn00627
Organism: Burkholderia mallei NCTC 10247 (Prokaryotes > Bacteria > Betaproteobacteria > Burkholderia)
Projected from a reference pathway through KEGG orthologs, so not all of it need apply to this organism.
Class: Metabolism > Xenobiotics biodegradation and metabolism

Anthranilate degradation, anthranilate => catechol (module M00637, complete in this genome)
Step 1: Anthranilate => Catechol. Anthranilate + Oxygen + NADH + H+ <=> Catechol + Ammonia + CO2 + NAD+ (R00823, EC 1.14.12.1). Catalysed by anthranilate 1,2-dioxygenase large subunit: BMA10247_A0234; anthranilate 1,2-dioxygenase small subunit: BMA10247_A0235; anthranilate 1,2-dioxygenase ferredoxin component: BMA10247_A0236; anthranilate 1,2-dioxygenase ferredoxin reductase component: BMA10247_A0237. Alternatively: Anthranilate + Oxygen + NADPH + H+ <=> Catechol + Ammonia + CO2 + NADP+ (R00825, EC 1.14.12.1). Catalysed by anthranilate 1,2-dioxygenase large subunit: BMA10247_A0234; anthranilate 1,2-dioxygenase small subunit: BMA10247_A0235; anthranilate 1,2-dioxygenase ferredoxin component: BMA10247_A0236; anthranilate 1,2-dioxygenase ferredoxin reductase component: BMA10247_A0237.

Further reactions
- Benzoyl phosphate => Benzoate. Benzoyl phosphate + H2O <=> Benzoate + Orthophosphate (R01421, EC 3.6.1.7). Catalysed by acylphosphatase: acyP (BMA10247_A2235).
- 4-Hydroxy-3-methoxy-benzaldehyde => Vanillate. 4-Hydroxy-3-methoxy-benzaldehyde + NAD+ + H2O <=> Vanillate + NADH + H+ (R05699, EC 1.2.1.67). Catalysed by vanillin dehydrogenase: BMA10247_A1801.
- 4-Hydroxybenzaldehyde => 4-Hydroxybenzoate. 4-Hydroxybenzaldehyde + NAD+ + H2O <=> 4-Hydroxybenzoate + NADH + H+ (R01293, EC 1.2.1.28). Catalysed by benzaldehyde dehydrogenase (NAD): BMA10247_0094.
- 4-Hydroxyphenylglyoxylate => 4-Hydroxybenzaldehyde. 4-Hydroxyphenylglyoxylate <=> 4-Hydroxybenzaldehyde + CO2 (R02672, EC 4.1.1.7). Catalysed by benzoylformate decarboxylase: mdlC (BMA10247_0093).
- alpha-Oxo-benzeneacetic acid => Benzaldehyde. alpha-Oxo-benzeneacetic acid <=> Benzaldehyde + CO2 (R01764, EC 4.1.1.7). Catalysed by benzoylformate decarboxylase: mdlC.
- Benzaldehyde => Benzoate. Benzaldehyde + NAD+ + H2O <=> Benzoate + NADH + H+ (R01419, EC 1.2.1.28). Catalysed by benzaldehyde dehydrogenase (NAD): BMA10247_0094.
- Phenol => 4-Hydroxybenzoate. 4-Hydroxybenzoate <=> Phenol + CO2 (R01238, EC 4.1.1.61). Catalysed by flavin prenyltransferase: ubiX (BMA10247_A1946).
- Crotonoyl-CoA => (S)-3-Hydroxybutanoyl-CoA. (S)-3-Hydroxybutanoyl-CoA <=> Crotonoyl-CoA + H2O (R03026, EC 4.2.1.17). Catalysed by enoyl-CoA hydratase: BMA10247_A1899.
- Thiobenzamide => Thiobenzamide S-oxide. Thiobenzamide + Oxygen + NADPH + H+ <=> Thiobenzamide S-oxide + NADP+ + H2O (R07836, EC 1.14.13.-). Catalysed by monooxygenase: BMA10247_A0119.
- Thiobenzamide S-oxide => Thiobenzamide S,S-dioxide. Thiobenzamide S-oxide + NADPH + H+ + Oxygen <=> Thiobenzamide S,S-dioxide + NADP+ + H2O (R07837, EC 1.14.13.-). Catalysed by monooxygenase: BMA10247_A0119.
- Benzamide => Benzoate. Benzamide + H2O <=> Benzoate + Ammonia (R05590, EC 3.5.1.4). Catalysed by amidase: BMA10247_0381, nylA (BMA10247_3137), BMA10247_A0990, pam (BMA10247_A2352).

Other genes on the map
- BMA10247_A1802: p-hydroxycinnamoyl CoA hydratase/lyase [K18383; EC 4.1.2.61]

Modules complete in this genome
- Anthranilate degradation, anthranilate => catechol (M00637)
